Type V secretion system in Youhaiella tibetensis fig4

Genome GCF_008000755.1 (Alphaproteobacteria); 1 of 4 orthologous groups present.

- TamB, Autotransporter translocation and assembly protein TamB (COG2911): FNA67_RS02065 (WP_244616437.1, 1439 aa)
Not found in this genome: FhaC (COG2831), Hia (COG5295), EstA (COG5571)
